Pentose phosphate pathway in Parachlamydia acanthamoebae UV-7

Genome GCF_000253035.1 (Chlamydiota); 7 of 8 orthologous groups present.

- Zwf, Glucose-6-phosphate dehydrogenase (COG0364; EC 1.1.1.49): PUV_RS07635 (WP_006339785.1, 518 aa)
  D-glucose 6-phosphate + NADP(+) = 6-phospho-D-glucono-1,5-lactone + NADPH + H(+)
- Pgl, 6-phosphogluconolactonase (COG0363; EC 3.1.1.31): PUV_RS07645 (WP_013925082.1, 255 aa)
  6-phospho-D-glucono-1,5-lactone + H2O = 6-phospho-D-gluconate + H(+)
- Gnd, 6-phosphogluconate dehydrogenase (COG0362; EC 1.1.1.44): PUV_RS09220 (WP_013925290.1, 483 aa)
  6-phospho-D-gluconate + NADP(+) = D-ribulose 5-phosphate + CO2 + NADPH
- Rpe, Ribulose-5-phosphate 3-epimerase (COG0036; EC 5.1.3.1): PUV_RS09100 (WP_006340109.1, 237 aa)
  D-ribulose 5-phosphate = D-xylulose 5-phosphate
- RpiA, Ribose 5-phosphate isomerase A (COG0120; EC 5.3.1.6): PUV_RS06190 (WP_006340875.1, 227 aa)
  aldehydo-D-ribose 5-phosphate = D-ribulose 5-phosphate
- TktA, Transketolase (COG0021; EC 2.2.1.1): PUV_RS02745 (WP_013924464.1, 667 aa)
  D-sedoheptulose 7-phosphate + D-glyceraldehyde 3-phosphate = aldehydo-D-ribose 5-phosphate + D-xylulose 5-phosphate
- TalB, Transaldolase (COG0176; EC 2.2.1.2): PUV_RS11075 (WP_006342483.1, 318 aa)
  D-sedoheptulose 7-phosphate + D-glyceraldehyde 3-phosphate = D-erythrose 4-phosphate + beta-D-fructose 6-phosphate
Not found in this genome: RpiB (COG0698)
